A KEGG organism pathway
Organism: Rufibacter radiotolerans (Prokaryotes > Bacteria > Bacteroidota > Rufibacter)
The steps and any description are KEGG's general ones. This genome's genes are matched to them by orthology.

## Reaction sequence 1
(1) D-Glucose 1-phosphate => dTDP-glucose. dTTP + D-Glucose 1-phosphate <=> Diphosphate + dTDP-glucose (R02328, EC 2.7.7.24). Catalysed by glucose-1-phosphate thymidylyltransferase: TH63_16865, TH63_18265, TH63_16500.
(2) dTDP-glucose => dTDP-4-oxo-6-deoxy-D-glucose. dTDP-glucose <=> dTDP-4-oxo-6-deoxy-D-glucose + H2O (R06513, EC 4.2.1.46). Catalysed by dTDP-glucose 4,6-dehydratase: TH63_16875, TH63_02705.
(3) dTDP-4-oxo-6-deoxy-D-glucose <=> dTDP-4-dehydro-beta-L-rhamnose (R06514, EC 5.1.3.13). Catalysed by dTDP-4-dehydrorhamnose 3,5-epimerase: TH63_15245.
(4) dTDP-4-dehydro-beta-L-rhamnose => dTDP-L-rhamnose. dTDP-L-rhamnose + NADP+ <=> dTDP-4-dehydro-beta-L-rhamnose + NADPH + H+ (R02777, EC 1.1.1.133). Catalysed by dTDP-4-dehydrorhamnose reductase: TH63_02305.

## Reaction sequence 2 (genes listed for only part of it)
(1) dTDP-4-oxo-6-deoxy-D-glucose => dTDP-3,4-dioxo-2,6-dideoxy-D-glucose. dTDP-4-oxo-6-deoxy-D-glucose <=> dTDP-3,4-dioxo-2,6-dideoxy-D-glucose + H2O (R05518, EC 4.2.1.159). Catalysed by dTDP-4-dehydro-6-deoxy-alpha-D-glucopyranose 2,3-dehydratase: TH63_02825.
(2) dTDP-3,4-dioxo-2,6-dideoxy-D-glucose => dTDP-4-oxo-2,6-dideoxy-D-glucose. dTDP-3,4-dioxo-2,6-dideoxy-D-glucose + NADPH + H+ <=> dTDP-4-oxo-2,6-dideoxy-D-glucose + NADP+ (R05526, EC 1.1.1.384). Catalysed by dTDP-3,4-didehydro-2,6-dideoxy-alpha-D-glucose 3-reductase: TH63_02830.
(3) dTDP-4-oxo-2,6-dideoxy-D-glucose => dTDP-4-oxo-2,6-dideoxy-L-mannose. Reaction R08597. No gene is listed for this step.
(4) dTDP-4-oxo-2,6-dideoxy-L-mannose => dTDP-L-olivose. Reaction R06434. No gene is listed for this step.

## Compounds on the reference map, across all species
D-Glucose 1-phosphate; dTDP-4-dehydro-beta-L-rhamnose; dTDP-glucose; dTDP-6-deoxy-beta-L-talose; dTDP-L-rhamnose; dTDP-4-amino-4,6-dideoxy-D-glucose; dTDP-D-glucuronate; dTDP-3,4-dioxo-2,6-dideoxy-D-glucose; dTDP-D-fucose; dTDP-4-dimethylamino-4,6-dideoxy-5-C-methyl-D-allose; dTDP-4-oxo-5-C-methyl-L-rhamnose; dTDP-4-amino-4,6-dideoxy-5-C-methyl-D-allose; dTDP-4-oxo-6-deoxy-D-glucose; dTDP-3-oxo-6-deoxy-D-glucose; dTDP-3-oxo-4,6-dideoxy-D-glucose; dTDP-3-amino-3,4,6-trideoxy-D-glucose; dTDP-D-desosamine; dTDP-6-deoxy-D-allose; dTDP-3-methyl-4-oxo-2,6-dideoxy-L-allose; dTDP-L-mycarose; Maltol; dTDP-L-megosamine; dTDP-L-olivose; dTDP-L-oleandrose; dTDP-4-oxo-2,6-dideoxy-D-glucose; dTDP-3-amino-3,6-dideoxy-D-glucose; dTDP-4-oxo-6-deoxy-D-allose; dTDP-4-oxo-2,6-dideoxy-L-mannose; dTDP-4-oxo-2,6-dideoxy-D-allose; dTDP-D-mycaminose; dTDP-3-amino-2,3,6-trideoxy-4-keto-D-glucose; dTDP-5-dimethyl-L-lyxose; dTDP-3-oxo-2,6-dideoxy-D-glucose; dTDP-2,6-dideoxy-D-kanosamine; dTDP-D-angolosamine; dTDP-4-oxo-2,3,6-trideoxy-D-glucose; dTDP-4-amino-2,3,4,6-tetradeoxy-D-glucose; dTDP-D-forosamine; dTDP-3-methyl-4-oxo-2,6-dideoxy-D-glucose; dTDP-3-amino-3,6-dideoxy-alpha-D-galactopyranose; dTDP-3-dimethylamino-3,6-dideoxy-alpha-D-galactopyranose; dTDP-3-dehydro-6-deoxy-alpha-D-galactopyranose; dTDP-3-acetamido-3,6-dideoxy-alpha-D-galactopyranose; dTDP-alpha-D-fucofuranose; dTDP-3-O-methyl-4-oxo-2,6-dideoxy-L-mannose; dTDP-3-N,N-dimethylamino-2,3,6-trideoxy-4-keto-D-glucose; dTDP-3-N,N-dimethylamino-4-oxo-2,3,6-trideoxy-L-allose; dTDP-4-hydroxyamino-4,6-dideoxy-alpha-D-glucose; dTDP-4-deoxy-4-thio-alpha-D-digitoxose; dTDP-3-O-methyl-beta-L-rhamnose; dTDP-4-oxo-alpha-D-xylose; dTDP-4-oxo-2-deoxy-alpha-D-pentos-2-ene; dTDP-4-oxo-2-deoxy-beta-L-xylose; dTDP-4-amino-2,4-dideoxy-beta-L-xylose; dTDP-4-methylamino-2,4-dideoxy-beta-L-xylose; dTDP-4-ethylamino-3-O-methyl-2,4-dideoxy-L-threo-pentopyranose; dTDP-3-methyl-4-oxo-alpha-D-ribopyranose; dTDP-madurosamine

This pathway is Polyketide sugar unit biosynthesis - Rufibacter radiotolerans.
KEGG pathway ruf00523
Class: Metabolism > Metabolism of terpenoids and polyketides

## Modules complete in this genome
dTDP-L-Rha biosynthesis, Glc-1P => dTDP-L-Rha (M00793)

## Related pathways
Novobiocin biosynthesis; Amino sugar and nucleotide sugar metabolism; Streptomycin biosynthesis
